L-methionine biosynthesis via salvage pathway in Lodderomyces parapsilosis CDC317

Class: Amino-acid biosynthesis. Proteins placed by automatic annotation (unreviewed entries).

Sub-pathway: S-methyl-5-thio-alpha-D-ribose 1-phosphate from S-methyl-5'-thioadenosine (phosphorylase route)
Step 1 of 1: S-methyl-5'-thioadenosine phosphorylase (EC 2.4.2.28). Genes: MEU1 (CPAR2_503550, G8BGY3)
  S-methyl-5'-thioadenosine + phosphate = 5-(methylsulfanyl)-alpha-D-ribose 1-phosphate + adenine [RHEA:11852]

Sub-pathway: L-methionine from S-methyl-5-thio-alpha-D-ribose 1-phosphate
Step 1 of 6: S-methyl-5-thioribose-1-phosphate isomerase (EC 5.3.1.23). Genes: MRI1 (CPAR2_213820, G8BEU9)
  5-(methylsulfanyl)-alpha-D-ribose 1-phosphate = 5-(methylsulfanyl)-D-ribulose 1-phosphate [RHEA:19989]
Step 2 of 6: methylthioribulose 1-phosphate dehydratase (EC 4.2.1.109). Genes: MDE1 (CPAR2_100590, G8B6E0)
  5-(methylsulfanyl)-D-ribulose 1-phosphate = 5-methylsulfanyl-2,3-dioxopentyl phosphate + H2O [RHEA:15549]
Step 3 of 6: acireductone synthase (EC 3.1.3.77). Genes: UTR4 (CPAR2_210240, G8BDN2)
  5-methylsulfanyl-2,3-dioxopentyl phosphate + H2O = 1,2-dihydroxy-5-(methylsulfanyl)pent-1-en-3-one + phosphate [RHEA:21700]
Step 5 of 6: acireductone dioxygenase (Ni(2+)-requiring) (EC 1.13.11.53); acireductone dioxygenase (Fe(2+)-requiring) (EC 1.13.11.54). Genes: ADI1 (CPAR2_209190, G8BDC7)
  1,2-dihydroxy-5-(methylsulfanyl)pent-1-en-3-one + O2 = 3-(methylsulfanyl)propanoate + CO + formate + 2 H(+) [RHEA:14161]
  1,2-dihydroxy-5-(methylsulfanyl)pent-1-en-3-one + O2 = 4-methylsulfanyl-2-oxobutanoate + formate + 2 H(+) [RHEA:24504]
